MapMan bin: Coenzyme metabolism > tetrahydrofolate metabolism > folyl-polyglutamate synthetase
Species: Tarenaya hassleriana
Database: MapMan bin assignment (PLAZA 5.0)
Identifier: 7.5.6
Parent bin: Coenzyme metabolism > tetrahydrofolate metabolism

Genes assigned to this bin (2):
- THA.LOC104816401
- THA.LOC104824300
